A KEGG organism pathway
Organism: Geotalea uraniireducens (Prokaryotes > Bacteria > Thermodesulfobacteriota > Geotalea)
The steps and any description are KEGG's general ones. This genome's genes are matched to them by orthology.

[Reaction sequence 1]
Step 1: alpha-D-Glucose => alpha-D-Glucose 6-phosphate. ATP + alpha-D-Glucose <=> ADP + alpha-D-Glucose 6-phosphate (R01786, EC 2.7.1.2). Catalysed by glucokinase: Gura_2075.
Step 2: alpha-D-Glucose 6-phosphate <=> D-Fructose 6-phosphate (R13199, EC 5.3.1.9). Catalysed by glucose-6-phosphate isomerase: Gura_3752.
Step 3: D-Fructose 6-phosphate => D-Fructose 1,6-bisphosphate. ATP + D-Fructose 6-phosphate <=> ADP + D-Fructose 1,6-bisphosphate (R00756, EC 2.7.1.11). Catalysed by 6-phosphofructokinase 1: Gura_1703, Gura_2657; ATP-dependent phosphofructokinase / diphosphate-dependent phosphofructokinase: Gura_2076.
Step 4: D-Fructose 1,6-bisphosphate <=> Glycerone phosphate + D-Glyceraldehyde 3-phosphate (R01068, EC 4.1.2.13). Catalysed by fructose-bisphosphate aldolase, class II: Gura_3299.
Step 5: Glycerone phosphate <=> D-Glyceraldehyde 3-phosphate. D-Glyceraldehyde 3-phosphate <=> Glycerone phosphate (R01015, EC 5.3.1.1). Catalysed by triosephosphate isomerase (TIM): Gura_2059.
Step 6: D-Glyceraldehyde 3-phosphate <=> 3-Phospho-D-glyceroyl phosphate. D-Glyceraldehyde 3-phosphate + Orthophosphate + NAD+ <=> 3-Phospho-D-glyceroyl phosphate + NADH + H+ (R01061, EC 1.2.1.12). Catalysed by glyceraldehyde 3-phosphate dehydrogenase (phosphorylating): Gura_4250, Gura_1570, Gura_2061, Gura_2659.
Step 7: 3-Phospho-D-glyceroyl phosphate <=> 3-Phospho-D-glycerate. ATP + 3-Phospho-D-glycerate <=> ADP + 3-Phospho-D-glyceroyl phosphate (R01512, EC 2.7.2.3). Catalysed by phosphoglycerate kinase: Gura_2060.
* Alternative to steps 6-7: D-Glyceraldehyde 3-phosphate => 3-Phospho-D-glycerate. D-Glyceraldehyde 3-phosphate + H2O + 2 Oxidized ferredoxin <=> 3-Phospho-D-glycerate + 2 H+ + 2 Reduced ferredoxin (R07159, EC 1.2.7.6). Catalysed by glyceraldehyde-3-phosphate dehydrogenase (ferredoxin): Gura_2648.
Step 8: 3-Phospho-D-glycerate <=> 2-Phospho-D-glycerate. 2-Phospho-D-glycerate <=> 3-Phospho-D-glycerate (R01518, EC 5.4.2.12). Catalysed by 2,3-bisphosphoglycerate-independent phosphoglycerate mutase: Gura_4127; 2,3-bisphosphoglycerate-independent phosphoglycerate mutase: Gura_2382.
Step 9: 2-Phospho-D-glycerate <=> Phosphoenolpyruvate. 2-Phospho-D-glycerate <=> Phosphoenolpyruvate + H2O (R00658, EC 4.2.1.11). Catalysed by enolase 1/2/3: Gura_1780.
Step 10: Phosphoenolpyruvate => Pyruvate. ATP + Pyruvate <=> ADP + Phosphoenolpyruvate (R00200, EC 2.7.1.40). Catalysed by pyruvate kinase: Gura_4409, Gura_2655.

[Reaction sequence 2]
Step 1: Oxaloacetate => Phosphoenolpyruvate. GTP + Oxaloacetate <=> GDP + Phosphoenolpyruvate + CO2 (R00431, EC 4.1.1.32). Catalysed by phosphoenolpyruvate carboxykinase (GTP): Gura_0870. Alternatively: ITP + Oxaloacetate <=> IDP + Phosphoenolpyruvate + CO2 (R00726, EC 4.1.1.32). Catalysed by phosphoenolpyruvate carboxykinase (GTP): Gura_0870. Alternatively: ATP + Oxaloacetate <=> ADP + Phosphoenolpyruvate + CO2 (R00341, EC 4.1.1.49). Catalysed by phosphoenolpyruvate carboxykinase (ATP): Gura_0871.
Step 2: Phosphoenolpyruvate <=> 2-Phospho-D-glycerate. Reaction R00658 (Gura_1780), as in step 9 of reaction sequence 1.
Step 3: 2-Phospho-D-glycerate <=> 3-Phospho-D-glycerate. Reaction R01518 (Gura_4127, Gura_2382), as in step 8 of reaction sequence 1.
Step 4: 3-Phospho-D-glycerate <=> 3-Phospho-D-glyceroyl phosphate. Reaction R01512 (Gura_2060), as in step 7 of reaction sequence 1.
Step 5: 3-Phospho-D-glyceroyl phosphate <=> D-Glyceraldehyde 3-phosphate. Reaction R01061 (Gura_4250, Gura_1570, Gura_2061, Gura_2659), as in step 6 of reaction sequence 1.
Step 6: D-Glyceraldehyde 3-phosphate <=> Glycerone phosphate. Reaction R01015 (Gura_2059), as in step 5 of reaction sequence 1.
Step 7: Glycerone phosphate + D-Glyceraldehyde 3-phosphate <=> D-Fructose 1,6-bisphosphate. Reaction R01068 (Gura_3299), as in step 4 of reaction sequence 1.
Step 8: D-Fructose 1,6-bisphosphate => D-Fructose 6-phosphate. D-Fructose 1,6-bisphosphate + H2O <=> D-Fructose 6-phosphate + Orthophosphate (R00762, EC 3.1.3.11). Catalysed by fructose-1,6-bisphosphatase I: Gura_2378.

[Reaction sequence 3]
Step 1: Pyruvate + Thiamin diphosphate => 2-(alpha-Hydroxyethyl)thiamine diphosphate. Pyruvate + Thiamin diphosphate <=> 2-(alpha-Hydroxyethyl)thiamine diphosphate + CO2 (R00014, EC 1.2.4.1). Catalysed by pyruvate dehydrogenase E1 component subunit alpha: Gura_1266, Gura_1609, Gura_2900; pyruvate dehydrogenase E1 component subunit beta: Gura_1610, Gura_2899, Gura_1267.
Step 2: 2-(alpha-Hydroxyethyl)thiamine diphosphate + Enzyme N6-(lipoyl)lysine <=> [Dihydrolipoyllysine-residue acetyltransferase] S-acetyldihydrolipoyllysine + Thiamin diphosphate (R03270, EC 1.2.4.1). Catalysed by pyruvate dehydrogenase E1 component subunit alpha: Gura_1266, Gura_1609, Gura_2900; pyruvate dehydrogenase E1 component subunit beta: Gura_1610, Gura_2899, Gura_1267.
Step 3: [Dihydrolipoyllysine-residue acetyltransferase] S-acetyldihydrolipoyllysine <=> Acetyl-CoA + Enzyme N6-(dihydrolipoyl)lysine. Acetyl-CoA + Enzyme N6-(dihydrolipoyl)lysine <=> CoA + [Dihydrolipoyllysine-residue acetyltransferase] S-acetyldihydrolipoyllysine (R02569, EC 2.3.1.12). Catalysed by pyruvate dehydrogenase E2 component (dihydrolipoyllysine-residue acetyltransferase): Gura_1268, Gura_1611, Gura_2898.
* Alternative to steps 1-3: Pyruvate => Acetyl-CoA. Pyruvate + CoA + NAD+ <=> Acetyl-CoA + CO2 + NADH + H+ (R00209, EC 1.2.1.104). Catalysed by pyruvate dehydrogenase E1 component subunit alpha: Gura_1266, Gura_1609, Gura_2900; pyruvate dehydrogenase E1 component subunit beta: Gura_1610, Gura_2899, Gura_1267; dihydrolipoyl dehydrogenase: Gura_1264; pyruvate dehydrogenase E2 component (dihydrolipoyllysine-residue acetyltransferase): Gura_1268, Gura_1611, Gura_2898. Alternatively: 2 Reduced ferredoxin + Acetyl-CoA + CO2 + 2 H+ <=> 2 Oxidized ferredoxin + Pyruvate + CoA (R01196, EC 1.2.7.1, 1.2.7.11). Catalysed by 2-oxoglutarate/2-oxoacid ferredoxin oxidoreductase subunit alpha: Gura_2191, Gura_2239; 2-oxoglutarate/2-oxoacid ferredoxin oxidoreductase subunit beta: Gura_2238, Gura_2190; pyruvate-ferredoxin/flavodoxin oxidoreductase: Gura_3483, Gura_4330. Alternatively: Pyruvate + CoA + Oxidized flavodoxin <=> Acetyl-CoA + CO2 + Reduced flavodoxin (R10866, EC 1.2.8.1). Catalysed by pyruvate-ferredoxin/flavodoxin oxidoreductase: Gura_3483, Gura_4330.
Step 4: Enzyme N6-(dihydrolipoyl)lysine <=> Enzyme N6-(lipoyl)lysine. Enzyme N6-(dihydrolipoyl)lysine + NAD+ <=> Enzyme N6-(lipoyl)lysine + NADH + H+ (R07618, EC 1.8.1.4). Catalysed by dihydrolipoyl dehydrogenase: Gura_1264.

[Further reactions]
* beta-D-Glucose => beta-D-Glucose 6-phosphate. ATP + beta-D-Glucose <=> ADP + beta-D-Glucose 6-phosphate (R01600, EC 2.7.1.2). Catalysed by glucokinase: Gura_2075.
* alpha-D-Glucose 6-phosphate <=> beta-D-Glucose 6-phosphate (R02739, EC 5.3.1.9). Catalysed by glucose-6-phosphate isomerase: Gura_3752.
* alpha-D-Glucose 6-phosphate <=> beta-D-Fructose 6-phosphate (R02740, EC 5.3.1.9). Catalysed by glucose-6-phosphate isomerase: Gura_3752.
* D-Fructose 6-phosphate <=> D-Fructose 1,6-bisphosphate. Diphosphate + D-Fructose 6-phosphate <=> Orthophosphate + D-Fructose 1,6-bisphosphate (R00764, EC 2.7.1.90). Catalysed by ATP-dependent phosphofructokinase / diphosphate-dependent phosphofructokinase: Gura_2076.
* D-Glyceraldehyde 3-phosphate => 3-Phospho-D-glycerate. D-Glyceraldehyde 3-phosphate + NADP+ + H2O <=> 3-Phospho-D-glycerate + NADPH + H+ (R01058, EC 1.2.1.9). Catalysed by glyceraldehyde-3-phosphate dehydrogenase (NADP+): Gura_1033.
* Pyruvate <=> Phosphoenolpyruvate. ATP + Pyruvate + H2O <=> AMP + Phosphoenolpyruvate + Orthophosphate (R00199, EC 2.7.9.2). Catalysed by pyruvate, water dikinase: Gura_1291.
* Pyruvate <=> Phosphoenolpyruvate. ATP + Pyruvate + Orthophosphate <=> AMP + Phosphoenolpyruvate + Diphosphate (R00206, EC 2.7.9.1). Catalysed by pyruvate, orthophosphate dikinase: Gura_3671.
* Acetyl-CoA => Acetate. ATP + Acetate + CoA <=> ADP + Acetyl-CoA + Orthophosphate (R00229, EC 6.2.1.13). Catalysed by acetate---CoA ligase (ADP-forming) subunit alpha: Gura_2897; acetate---CoA ligase (ADP-forming) subunit beta: Gura_2896.
* Acetate => Acetyl-CoA. ATP + Acetate + CoA <=> AMP + Diphosphate + Acetyl-CoA (R00235, EC 6.2.1.1). Catalysed by acetyl-CoA synthetase: Gura_1608.
* Ethanol <=> Acetaldehyde. Ethanol + NAD+ <=> Acetaldehyde + NADH + H+ (R00754, EC 1.1.1.1). Catalysed by alcohol dehydrogenase: Gura_2420, Gura_1196.
* D-Glucose 1-phosphate <=> alpha-D-Glucose 6-phosphate (R00959, EC 5.4.2.2). Catalysed by phosphoglucomutase: Gura_2654.

[Compounds on the reference map, across all species]
Pyruvate; Acetyl-CoA; D-Glucose; Acetate; Oxaloacetate; Thiamin diphosphate; Phosphoenolpyruvate; Acetaldehyde; D-Fructose 6-phosphate; D-Glucose 1-phosphate; Glycerone phosphate; D-Glyceraldehyde 3-phosphate; (S)-Lactate; 3-Phospho-D-glycerate; beta-D-Glucose; 3-Phospho-D-glyceroyl phosphate; alpha-D-Glucose; D-Fructose 1,6-bisphosphate; Ethanol; 2-Phospho-D-glycerate; alpha-D-Glucose 6-phosphate; 2,3-Bisphospho-D-glycerate; beta-D-Glucose 6-phosphate; Salicin; 2-(alpha-Hydroxyethyl)thiamine diphosphate; Arbutin; Arbutin 6-phosphate; Salicin 6-phosphate; Enzyme N6-(lipoyl)lysine; Enzyme N6-(dihydrolipoyl)lysine; [Dihydrolipoyllysine-residue acetyltransferase] S-acetyldihydrolipoyllysine

This pathway is Glycolysis / Gluconeogenesis - Geotalea uraniireducens.
KEGG pathway gur00010
Class: Metabolism > Carbohydrate metabolism

Glycolysis is the process of converting glucose into pyruvate and generating small amounts of ATP (energy) and NADH (reducing power). It is a central pathway that produces important precursor metabolites: six-carbon compounds of glucose-6P and fructose-6P and three-carbon compounds of glycerone-P, glyceraldehyde-3P, glycerate-3P, phosphoenolpyruvate, and pyruvate. Acetyl-CoA, another important precursor metabolite, is produced by oxidative decarboxylation of pyruvate. When the enzyme genes of this pathway are examined in completely sequenced genomes, the reaction steps of three-carbon compounds from glycerone-P to pyruvate form a conserved core module, which is found in almost all organisms and which sometimes contains operon structures in bacterial genomes. Gluconeogenesis is a synthesis pathway of glucose from noncarbohydrate precursors. It is essentially a reversal of glycolysis with minor variations of alternative paths.

[Modules complete in this genome]
* Glycolysis, core module involving three-carbon compounds (M00002)
* Gluconeogenesis, oxaloacetate => fructose-6P (M00003)
* Glycolysis (Embden-Meyerhof pathway), glucose => pyruvate (M00001)
* Pyruvate oxidation, pyruvate => acetyl-CoA (M00307)

[Related pathways]
* Citrate cycle (TCA cycle); Pentose phosphate pathway; Starch and sucrose metabolism; Pyruvate metabolism; Propanoate metabolism; Carbon fixation in photosynthetic organisms
